1,6-anhydro-N-acetylmuramate degradation in Brucella pseudogrignonensis

Class: Amino-sugar metabolism. Proteins placed by automatic annotation (unreviewed entries).

Member: anhydro-N-acetylmuramic acid kinase (EC 2.7.1.170). Genes: anmK (CEV34_2916, A0A256GDU2)
  1,6-anhydro-N-acetyl-beta-muramate + ATP + H2O = N-acetyl-D-muramate 6-phosphate + ADP + H(+) [RHEA:24952]
